CDP-diacylglycerol biosynthesis in Gallibacterium salpingitidis

Class: Phospholipid metabolism. Proteins placed by automatic annotation (unreviewed entries).

Sub-pathway: CDP-diacylglycerol from sn-glycerol 3-phosphate
Step 1 of 3: glycerol-3-phosphate 1-O-acyltransferase (EC 2.3.1.15). Genes: plsB (QS62_05495, A0A1A7NY78)
  sn-glycerol 3-phosphate + an acyl-CoA = a 1-acyl-sn-glycero-3-phosphate + CoA [RHEA:15325]
Step 2 of 3: 1-acylglycerol-3-phosphate O-acyltransferase (EC 2.3.1.51). Genes: QS62_00960 (A0A1A7P4N9)
  a 1-acyl-sn-glycero-3-phosphate + an acyl-CoA = a 1,2-diacyl-sn-glycero-3-phosphate + CoA [RHEA:19709]
Step 3 of 3: phosphatidate cytidylyltransferase (EC 2.7.7.41). Genes: QS62_08340 (A0A1A7NRM1)
  a 1,2-diacyl-sn-glycero-3-phosphate + CTP + H(+) = a CDP-1,2-diacyl-sn-glycerol + diphosphate [RHEA:16229]
